# Vesicle trafficking > post-Golgi trafficking > vesicle tethering > RAB-GTPase activation

Organism: Panicum hallii
Source: MapMan bin assignment (PLAZA 5.0)

Vesicle trafficking > post-Golgi trafficking > vesicle tethering > RAB-GTPase activation > RAB-GTPase-activating protein (RAB-GAP) (21):
- Pahal.1G367600
- Pahal.1G440100
- Pahal.1G448100
- Pahal.2G226600
- Pahal.2G340600
- Pahal.2G393000
- Pahal.3G246700
- Pahal.4G055500
- Pahal.5G050500
- Pahal.5G101000
- Pahal.5G435900
- Pahal.6G142800
- Pahal.6G192700
- Pahal.6G269000
- Pahal.6G293900
- Pahal.7G116800
- Pahal.8G115100
- Pahal.8G153200
- Pahal.9G000200
- Pahal.9G187700
- Pahal.9G507200

Identifier: 22.3.4.2
Parent bin: Vesicle trafficking > post-Golgi trafficking > vesicle tethering
Child terms with annotated genes: Vesicle trafficking > post-Golgi trafficking > vesicle tethering > RAB-GTPase activation > RAB-GTPase-activating protein (RAB-GAP) (21)
